Pyrimidine biosynthesis in Jonquetella anthropi DSM 22815

Genome GCF_000237805.1 (Synergistota); 7 of 10 orthologous groups present.

- PyrB, Asparta (COG0540; Hte carbamoyltransferase, catalytic subunit): JONANDRAFT_RS04700 (WP_008521378.1, 338 aa), JONANDRAFT_RS05755 (WP_008523136.1, 338 aa)
- AllB, Dihydroorotase (COG0044; EC 3.5.2.3): JONANDRAFT_RS02260 (WP_008522604.1, 437 aa), JONANDRAFT_RS04645 (WP_008522980.1, 452 aa), JONANDRAFT_RS04695 (WP_008521377.1, 457 aa), JONANDRAFT_RS07535 (WP_008523432.1, 389 aa)
  (S)-dihydroorotate + H2O = N-carbamoyl-L-aspartate + H(+)
- PyrD, Dihydroorotate dehydrogenase (COG0167; EC 1.3.5.2): JONANDRAFT_RS02275 (WP_008520425.1, 317 aa)
  (S)-dihydroorotate + a quinone = orotate + a quinol
- PyrE, Orotate phosphoribosyltransferase (COG0461; EC 2.4.2.10): JONANDRAFT_RS02285 (WP_008520429.1, 196 aa)
  orotidine 5'-phosphate + diphosphate = orotate + 5-phospho-alpha-D-ribose 1-diphosphate
- PyrF, Orotidine-5'-phosphate decarboxylase (COG0284; EC 4.1.1.23): JONANDRAFT_RS02280 (WP_008520427.1, 238 aa)
  orotidine 5'-phosphate + H(+) = UMP + CO2
- Adk, Adenylate kinase (COG0563; EC 2.7.4.3): JONANDRAFT_RS05315 (WP_008521515.1, 216 aa)
  AMP + ATP = 2 ADP
- PyrH, Uridylate kinase (COG0528; EC 2.7.4.22): JONANDRAFT_RS03260 (WP_008520933.1, 237 aa)
  UMP + ATP = UDP + ADP
Not found in this genome: PyrC (COG0418), Ndk (COG0105), PyrG (COG0504)
